Ectoine biosynthesis in Marinobacterium lacunae

Class: Amine and polyamine biosynthesis. Proteins placed by automatic annotation (unreviewed entries).

Sub-pathway: L-ectoine from L-aspartate 4-semialdehyde
Step 1 of 3: diaminobutyrate--2-oxoglutarate transaminase (EC 2.6.1.76). Genes: ADIMK_3229 (A0A081FW52)
  L-2,4-diaminobutanoate + 2-oxoglutarate = L-aspartate 4-semialdehyde + L-glutamate [RHEA:11160]
Step 2 of 3: diaminobutyrate acetyltransferase (EC 2.3.1.178). Genes: ectA (ADIMK_3228, A0A081FW51)
  L-2,4-diaminobutanoate + acetyl-CoA = (2S)-4-acetamido-2-aminobutanoate + CoA + H(+) [RHEA:16901]
Step 3 of 3: ectoine synthase (EC 4.2.1.108). Genes: ectC (ADIMK_3230, A0A081FW53)
  (2S)-4-acetamido-2-aminobutanoate = L-ectoine + H2O [RHEA:17281]
